A KEGG organism pathway
Organism: Calonectris borealis (Cory's shearwater) (Eukaryotes > Animals > Birds > other Neoaves)
The steps and any description are KEGG's general ones. This genome's genes are matched to them by orthology.
Only part of this genome's gene assignments is listed here.

## Interactions and regulation (reference wiring, genes placed by orthology)
- CUBN binds AMN.
- Cyanocobalamin/Methylcobalamin/Cobamide coenzyme binds the complex of CBLIF + CUBN.
- CBLIF binds Cyanocobalamin/Methylcobalamin/Cobamide coenzyme.
- CBLIF dissociates from Cyanocobalamin/Methylcobalamin/Cobamide coenzyme.
- Cyanocobalamin/Methylcobalamin/Cobamide coenzyme binds MMACHC.
- TCN2 binds Cyanocobalamin/Methylcobalamin/Cobamide coenzyme.
- Retinol binds RBP2.

## Genes
- LRAT (142082464): (RefSeq) lecithin retinol acyltransferase [K00678; EC 2.3.1.135]
- BTD (142079377): (RefSeq) biotinidase [K01435; EC 3.5.1.12]
- ABCC1 (142089079): (RefSeq) multidrug resistance-associated protein 1 isoform X1 [K05665; EC 7.6.2.3]
- ABCD4 (142082877): (RefSeq) lysosomal cobalamin transporter ABCD4 isoform X1 [K05678; EC 7.6.2.8]
- APOA1 (142092618): apolipoprotein A-I [K08757]
- APOA4 (142092537): apolipoprotein A-IV [K08760]
- SCARB1 (142090248): scavenger receptor class B, member 1 [K13885]
- 142084632: inactive pancreatic lipase-related protein 1-like [K14073; EC 3.1.1.3]
- SLC5A6 (142079984): solute carrier family 5 (sodium-dependent multivitamin transporter), member 6 [K14386]
- APOB (142080106): apolipoprotein B [K14462]
- 142077983: putative N-acetylated-alpha-linked acidic dipeptidase [K14592; EC 3.4.17.21]
- SLC19A1 (142083821): solute carrier family 19 (folate transporter), member 1 [K14609]
- 142085572: solute carrier family 19 (thiamine transporter), member 2/3 [K14610]
- SLC19A3 (142085836): solute carrier family 19 (thiamine transporter), member 2/3 [K14610]
- SLC19A2 (142090202): solute carrier family 19 (thiamine transporter), member 2/3 [K14610]
- 142078091: solute carrier family 23 (nucleobase transporter), member 1 [K14611]
- SLC23A1 (142088589): solute carrier family 23 (nucleobase transporter), member 1 [K14611]
- SLC46A1 (142090596): MFS transporter, PCFT/HCP family, solute carrier family 46 (folate transporter), member 1 [K14613]
- CBLIF (142088011): gastric intrinsic factor [K14615]
- CUBN (142079526): cubilin [K14616]
- LMBRD1 (142080226): LMBR1 domain-containing protein 1 [K14617]
- MMACHC (142084839): (RefSeq) cyanocobalamin reductase / alkylcobalamin dealkylase isoform X1 [K14618; EC 1.16.1.6, 2.5.1.151]
- TCN2 (142089990): transcobalamin-2 [K14619]
- SLC52A3 (142089524): riboflavin transporter 2 [K14620]
- PLB1 (142080809): (RefSeq) phospholipase B1, membrane-associated [K14621; EC 3.1.1.4, 3.1.1.5]
- RBP2 (142085798): retinol binding protein 2 [K14622]
- AMN (142083193): protein amnionless [K18259]

The pathway described above: Vitamin digestion and absorption - Calonectris borealis (Cory's shearwater)
KEGG pathway cbor04977
Class: Organismal Systems > Digestive system
